Type III secretion system in Pseudomonas putida KT2440

Genome GCF_000007565.2 (Gammaproteobacteria); 8 of 37 orthologous groups present.

- FlgN, Flagellar biosynthesis/type III secretory pathway chaperone FlgN (COG3418): PP_RS22815 (WP_010955106.1, 155 aa)
- MltE, Lytic murein transglycosylase or regulatory protein (may contain LysM/invasin domain), includes type III secretion system proteins IagB/IpgF/YsaH (COG0741): PP_RS11060 (WP_049587524.1, 641 aa), PP_RS11930 (WP_010953259.1, 1569 aa), PP_RS17815 (WP_010954290.1, 197 aa), PP_RS21535 (WP_010954915.1, 476 aa)
- SctG, Type III secretion system pilotin YscW/InvH/MxiM, SctG/YbaY family (COG3126): PP_RS02715 (WP_020191400.1, 148 aa), PP_RS07825 (WP_003252249.1, 132 aa)
- SctL, Flagellar biosynthesis/Type III secretion system stator protein FliH/YscL/OrgB/HrpE, SctL family (COG1317): PP_RS22670 (WP_010955089.1, 263 aa)
- SctN, Flagellar biosynthesis/Type III secretion system ATPase FliI/YscN/InvC/EscN, SctN family (COG1157): PP_RS22665 (WP_010955088.1, 451 aa)
- SctQ, Flagellar biosynthesis/Type III secretion system protein FliN/YscQ/SpaO/HrcQ, SctQ family (COG1886): PP_RS22625 (WP_029615633.1, 155 aa)
- YlqH, Type III secretion system substrate exporter, FlhB-like (COG2257): PP_RS22480 (WP_010955060.1, 112 aa)
- YopM, Type III secretion system effector YopM, contains leucine-rich repeats (COG4886): PP_RS05590 (WP_010952244.1, 1439 aa), PP_RS11470 (WP_010953194.1, 1481 aa), PP_RS12360 (WP_010953328.1, 1395 aa), PP_RS12480 (WP_010953349.1, 1473 aa), PP_RS12485 (WP_010953350.1, 1497 aa), PP_RS13395 (WP_049587180.1, 1599 aa)
Not found in this genome: LcrH (COG6021), LcrQ (COG6030), SctA (COG6009), SctB (COG6010), SctD (COG6011), SctE (COG5613), SctF (COG6012), SctI (COG6013), SctJ (COG4669), SctK (COG6014), SctO (COG6015), SctP (COG6016), SctR (COG4790), SctS (COG4794), SctT (COG4791), SctU (COG4792), SctV (COG4789), SctW (COG6017), SycN (COG6023), TyeA (COG6024), YopE (COG6025), YopH (COG5599), YopP (COG6026), YopR (COG6028), YopT (COG6029), YscB (COG6020), YscE (COG6019), YscG (COG6018), YscX (COG6022)
